# Cell wall organisation > hemicellulose > heteromannan > biosynthesis > galactoglucomannan galactosyltransferase (MUCI10)

Organism: Fragaria vesca
Source: MapMan bin assignment (PLAZA 5.0)

Genes assigned to this bin (2):
- FvH4_1g17941
- FvH4_3g15850

Identifier: 21.2.3.1.3
Parent bin: Cell wall organisation > hemicellulose > heteromannan > biosynthesis
